Complex: Predicted complex FRAT2-RILPL2
Organism: Homo sapiens
Complex Portal accession: CPX-12917

Components:
1. FRAT2 (GSK-3-binding protein FRAT2, UniProt O75474)
2. RILPL2 (RILP-like protein 2, UniProt Q969X0)

hu.MAP: huMAP3_02919.1
Evidence: machine learning method evidence used in automatic assertion (ECO:0008004)